Organism: Glareola pratincola. Proteins placed by automatic annotation (unreviewed entries).

Member: long-chain-acyl-CoA dehydrogenase (EC 1.3.8.8). Genes: Acadl (GLAPRA_R01747, A0A7L4LVZ3)
  hexanoyl-CoA + oxidized [electron-transfer flavoprotein] + H(+) = (2E)-hexenoyl-CoA + reduced [electron-transfer flavoprotein] [RHEA:43464]
  oxidized [electron-transfer flavoprotein] + hexadecanoyl-CoA + H(+) = (2E)-hexadecenoyl-CoA + reduced [electron-transfer flavoprotein] [RHEA:43448]
  tetradecanoyl-CoA + oxidized [electron-transfer flavoprotein] + H(+) = (2E)-tetradecenoyl-CoA + reduced [electron-transfer flavoprotein] [RHEA:47316]
  dodecanoyl-CoA + oxidized [electron-transfer flavoprotein] + H(+) = (2E)-dodecenoyl-CoA + reduced [electron-transfer flavoprotein] [RHEA:47296]
  decanoyl-CoA + oxidized [electron-transfer flavoprotein] + H(+) = (2E)-decenoyl-CoA + reduced [electron-transfer flavoprotein] [RHEA:48176]
  octanoyl-CoA + oxidized [electron-transfer flavoprotein] + H(+) = (2E)-octenoyl-CoA + reduced [electron-transfer flavoprotein] [RHEA:48180]
  eicosanoyl-CoA + oxidized [electron-transfer flavoprotein] + H(+) = (2E)-eicosenoyl-CoA + reduced [electron-transfer flavoprotein] [RHEA:47236]
  oxidized [electron-transfer flavoprotein] + (9Z)-octadecenoyl-CoA + H(+) = (2E,9Z)-octadecadienoyl-CoA + reduced [electron-transfer flavoprotein] [RHEA:47300]
  octadecanoyl-CoA + oxidized [electron-transfer flavoprotein] + H(+) = (2E)-octadecenoyl-CoA + reduced [electron-transfer flavoprotein] [RHEA:47240]
  a long-chain 2,3-saturated fatty acyl-CoA + oxidized [electron-transfer flavoprotein] + H(+) = a long-chain (2E)-enoyl-CoA + reduced [electron-transfer flavoprotein] [RHEA:17721]
  (5Z)-tetradecenoyl-CoA + oxidized [electron-transfer flavoprotein] + H(+) = (2E,5Z)-tetradecadienoyl-CoA + reduced [electron-transfer flavoprotein] [RHEA:47448]
  docosanoyl-CoA + oxidized [electron-transfer flavoprotein] + H(+) = (2E)-docosenoyl-CoA + reduced [electron-transfer flavoprotein] [RHEA:47228]
  tetracosanoyl-CoA + oxidized [electron-transfer flavoprotein] + H(+) = (2E)-tetracosenoyl-CoA + reduced [electron-transfer flavoprotein] [RHEA:47232]

Pathway: mitochondrial fatty acid beta-oxidation (lipid metabolism) in Glareola pratincola.
